Pathway: Tryptophan metabolism - Sphingorhabdus lutea
KEGG pathway sphl00380
Organism: Sphingorhabdus lutea (Prokaryotes > Bacteria > Alphaproteobacteria > Sphingorhabdus)
Projected from a reference pathway through KEGG orthologs, so not all of it need apply to this organism.
Class: Metabolism > Amino acid metabolism

Reactions
- 3-Hydroxyanthranilate => Cinnavalininate. 2 3-Hydroxyanthranilate + 4 Oxygen <=> Cinnavalininate + 2 Superoxide + 2 Hydrogen peroxide + 2 H+ (R02670, EC 1.11.1.21). Catalysed by catalase-peroxidase: LPB140_10005.
- 3-Indoleacetonitrile => Indole-3-acetate. 3-Indoleacetonitrile + 2 H2O <=> Indole-3-acetate + Ammonia (R03093, EC 3.5.5.1). Catalysed by nitrilase: LPB140_07360.
- 3-Hydroxykynurenamine => 4,8-Dihydroxyquinoline. 3-Hydroxykynurenamine + Oxygen <=> 4,8-Dihydroxyquinoline + Ammonia + Hydrogen peroxide (R04907, EC 1.4.3.4). Catalysed by monoamine oxidase: LPB140_00935.
- 2-Oxoadipate => Glutaryl-CoA. 2-Oxoadipate + CoA + NAD+ <=> Glutaryl-CoA + CO2 + NADH + H+ (R01933, EC 1.2.1.-). Catalysed by dihydrolipoyl dehydrogenase: LPB140_02955, LPB140_07610; 2-oxoglutarate dehydrogenase E2 component (dihydrolipoamide succinyltransferase): LPB140_02945.
- Glutaryl-CoA => Crotonoyl-CoA. Glutaryl-CoA + Electron-transferring flavoprotein <=> Crotonoyl-CoA + Reduced electron-transferring flavoprotein + CO2 (R02488, EC 1.3.8.6). Catalysed by glutaryl-CoA dehydrogenase: LPB140_04990.
- Crotonoyl-CoA => (S)-3-Hydroxybutanoyl-CoA. (S)-3-Hydroxybutanoyl-CoA <=> Crotonoyl-CoA + H2O (R03026, EC 4.2.1.17). Catalysed by enoyl-CoA hydratase: LPB140_10255; 3-hydroxyacyl-CoA dehydrogenase / enoyl-CoA hydratase / 3-hydroxybutyryl-CoA epimerase: LPB140_11160.
- (S)-3-Hydroxybutanoyl-CoA => Acetoacetyl-CoA. (S)-3-Hydroxybutanoyl-CoA + NAD+ <=> Acetoacetyl-CoA + NADH + H+ (R01975, EC 1.1.1.35). Catalysed by 3-hydroxyacyl-CoA dehydrogenase / enoyl-CoA hydratase / 3-hydroxybutyryl-CoA epimerase: LPB140_11160.
- Acetoacetyl-CoA => Acetyl-CoA. 2 Acetyl-CoA <=> CoA + Acetoacetyl-CoA (R00238, EC 2.3.1.9). Catalysed by acetyl-CoA C-acetyltransferase: LPB140_04495, LPB140_05670, LPB140_11165.
- 5-Hydroxykynurenamine => 4,6-Dihydroxyquinoline. 5-Hydroxykynurenamine + H2O + Oxygen <=> 4,6-Dihydroxyquinoline + Ammonia + Hydrogen peroxide + H2O (R04908, EC 1.4.3.4). Catalysed by monoamine oxidase: LPB140_00935.
- Serotonin => 5-Hydroxyindoleacetaldehyde. Serotonin + H2O + Oxygen <=> 5-Hydroxyindoleacetaldehyde + Ammonia + Hydrogen peroxide (R02908, EC 1.4.3.4). Catalysed by monoamine oxidase: LPB140_00935.
- Tryptamine => Indole-3-acetaldehyde. Tryptamine + H2O + Oxygen <=> Indole-3-acetaldehyde + Ammonia + Hydrogen peroxide (R02173, EC 1.4.3.4). Catalysed by monoamine oxidase: LPB140_00935.
